Lipoprotein biosynthesis (N-acyl transfer) in Methylobacterium terrae

Class: Protein modification. Proteins placed by automatic annotation (unreviewed entries).

Member: apolipoprotein N-acyltransferase (EC 2.3.1.269). Genes: lnt (DK419_11345, A0A2U8WN10)
  N-terminal S-1,2-diacyl-sn-glyceryl-L-cysteinyl-[lipoprotein] + a glycerophospholipid = N-acyl-S-1,2-diacyl-sn-glyceryl-L-cysteinyl-[lipoprotein] + a 2-acyl-sn-glycero-3-phospholipid + H(+) [RHEA:48228]
